Organism: Aquilegia oxysepala
Source: MapMan bin assignment (PLAZA 5.0)

Scaffold complex (4):
Aqoxy1G02185, Aqoxy2G00665, Aqoxy2G00667, Aqoxy3G00478

Transfer complex (4):
Aqoxy7G00765, Aqoxy2G00719, Aqoxy3G01252, Aqoxy5G03714

MapMan bin: Coenzyme metabolism > iron-sulfur cluster assembly machinery > plastidial SUF system > assembly phase
Identifier: 7.11.1.1
Parent bin: Coenzyme metabolism > iron-sulfur cluster assembly machinery > plastidial SUF system
Child terms with annotated genes: Coenzyme metabolism > iron-sulfur cluster assembly machinery > plastidial SUF system > assembly phase > SUF-BCD scaffold complex (4); Coenzyme metabolism > iron-sulfur cluster assembly machinery > plastidial SUF system > assembly phase > SUF-SE sulfur transfer complex (4)
